# Reep3
Organism: Rattus norvegicus (translated from human by orthology)
Evidence: text mining, prediction, high-throughput screens or automatic expansion of pathway diagrams; not curated as such by hand
Identifier: A0A8I5ZZG2

Text-mined or predicted regulation:
1. Transcription factors without a cited paper, each regulates transcription of Reep3: A0A8I5ZMQ8, A6KC47, E2f4, Egr1, Esr1, Ets1, Foxa1, Foxp1, Gata2, Hnf4a, Mitf, Prdm14, Tfap2c [PAZAR, DoRothEA confidence D]; Kmt2a [ReMap, DoRothEA confidence D]; Tal1 [HOCOMOCO, PAZAR, DoRothEA confidence C]